Protein export - Gracilibacillus caseinilyticus
KEGG pathway gcs03060
Organism: Gracilibacillus caseinilyticus (Prokaryotes > Bacteria > Bacilli > Gracilibacillus)
The steps and any description are KEGG's general ones. This genome's genes are matched to them by orthology.
Class: Genetic Information Processing > Folding, sorting and degradation

[Genes]
- ffs (MUN88_05560): signal recognition particle 4.5S RNA [K01983]
- secA (MUN88_19935): preprotein translocase subunit SecA [K03070; EC 7.4.2.8]
- secE (MUN88_05030): preprotein translocase subunit SecE [K03073]
- secG (MUN88_19665): preprotein translocase subunit SecG [K03075]
- secY (MUN88_04855): preprotein translocase subunit SecY [K03076]
- lepB (MUN88_03400): signal peptidase I [K03100; EC 3.4.21.89]
- lepB (MUN88_12335): signal peptidase I [K03100; EC 3.4.21.89]
- lepB (MUN88_17845): signal peptidase I [K03100; EC 3.4.21.89]
- lspA (MUN88_18085): signal peptidase II [K03101; EC 3.4.23.36]
- ffh (MUN88_17880): signal recognition particle protein [K03106; EC 3.6.5.4]
- ftsY (MUN88_17890): fused signal recognition particle receptor [K03110]
- tatC (MUN88_16420): sec-independent protein translocase protein TatC [K03118]
- yajC (MUN88_14765): preprotein translocase subunit YajC [K03210]
- spoIIIJ (MUN88_05705): YidC/Oxa1 family membrane protein insertase [K03217]
- secDF (MUN88_14795): SecD/SecF fusion protein [K12257]
- MUN88_10050: signal peptidase I [K13280; EC 3.4.21.89]
